Pathway: Integrin signaling - Mustela putorius furo (domestic ferret)
KEGG pathway mpuf04518
Organism: Mustela putorius furo (domestic ferret) (Eukaryotes > Animals > Mammals > Carnivora)
Genes are placed on KEGG's reference pathway by orthology. The organism may not use every step.

## Interactions and regulation (reference wiring, genes placed by orthology)
* Key: -> activation, -| inhibition, => induced expression, =| repressed expression, --- binding, -+- dissociation, ..> indirect effect, -/- lost interaction, ... state change.
* LAMC3 group (LAMC3, LAMB4, LAMA1, LAMA2, LAMA3, LAMA5, LAMA4, LAMB1, LAMB2, LAMB3, LAMC1, LAMC2) -> the complex of ITGB1 + ITGA3
* VCAM1 -> the complex of ITGA9 + ITGB1
* FN1 -> the complex of ITGB1 + ITGA5
* FN1 -> the complex of ITGAV/101690880 [ITGAV] + ITGB1
* COL1A1 group (COL1A1, COL1A2, COL2A1, COL4A6, COL4A5, COL4A1, COL4A2, COL4A4, COL4A3, COL6A5, COL6A6, COL6A3, COL6A2, COL6A1, COL9A1, COL9A3, COL9A2, 106003286 [COL6A]) -> the complex of ITGB1 + ITGA1
* LAMC3 group -> the complex of ITGB1 + ITGA1
* COL1A1 group -> the complex of ITGA2 + ITGB1
* LAMC3 group -> the complex of ITGA2 + ITGB1
* CHAD -> the complex of ITGA2 + ITGB1
* RELN -> the complex of ITGB1 + ITGA3
* THBS3 group (THBS3, THBS4, THBS2, COMP, THBS1) -> the complex of ITGB1 + ITGA3
* LAMC3 group -> the complex of ITGB1 + ITGA6
* SPP1 -> the complex of ITGA9 + ITGB1
* TNN group (TNN, TNR, TNC, TNXB) -> the complex of ITGA9 + ITGB1
* VCAM1 -> the complex of ITGB1 + ITGA4
* MADCAM1 -> the complex of ITGB1 + ITGA4
* CDH1/101680359 [CDH1] -> the complex of ITGAE + ITGB7
* ICAM1/ICAM2/ICAM3 -> the complex of ITGAL + ITGB2
* C3 -> the complex of ITGAM + ITGB2
* ICAM1 -> the complex of ITGAM + ITGB2
* FGA/FGB/FGG -> the complex of ITGAM + ITGB2
* FN1 -> the complex of ITGA8 + ITGB1
* VTN -> the complex of ITGA8 + ITGB1
* TNN group -> the complex of ITGA8 + ITGB1
* FBN1 -> the complex of ITGB1 + ITGA5
* DSPP -> the complex of ITGB1 + ITGA5
* SPP1 -> the complex of ITGB1 + ITGA5
* THBS3 group -> the complex of ITGB1 + ITGA5
* SPP1 -> the complex of ITGAV/101690880 [ITGAV] + ITGB1
* VTN -> the complex of ITGAV/101690880 [ITGAV] + ITGB1
* VTN -> the complex of ITGAV/101690880 [ITGAV] + ITGB3
* FN1 -> the complex of ITGAV/101690880 [ITGAV] + ITGB3
* VWF -> the complex of ITGAV/101690880 [ITGAV] + ITGB3
* SPP1 -> the complex of ITGAV/101690880 [ITGAV] + ITGB3
* COL1A1 group -> the complex of ITGA10 + ITGB1
* COL1A1 group -> the complex of ITGA11 + ITGB1
* LAMC3 group -> the complex of ITGB1 + ITGA7
* LAMC3 group -> the complex of ITGA6 + ITGB4
* FN1 -> the complex of ITGA4 + ITGB7
* FN1 -> the complex of ITGB1 + ITGA4
* SPP1 -> the complex of ITGB1 + ITGA4
* THBS3 group -> the complex of ITGB1 + ITGA4
* MADCAM1 -> the complex of ITGA4 + ITGB7
* VCAM1 -> the complex of ITGA4 + ITGB7
* C3 -> the complex of 101674688 [ITGAX] + ITGB2
* ICAM1 -> the complex of 101674688 [ITGAX] + ITGB2
* FGA/FGB/FGG -> the complex of 101674688 [ITGAX] + ITGB2
* ICAM3 -> the complex of ITGAD + ITGB2
* VCAM1 -> the complex of ITGAD + ITGB2
* FGA/FGB/FGG -> the complex of ITGAD + ITGB2
* the complex of NPNT + FREM2/FREM1 + FRAS1 -> the complex of ITGA8 + ITGB1
* FN1 -> the complex of ITGA2B + ITGB3
* VWF -> the complex of ITGA2B + ITGB3
* THBS3 group -> the complex of ITGA2B + ITGB3
* FGA/FGB/FGG -> the complex of ITGA2B + ITGB3
* THBS3 group -> the complex of ITGAV/101690880 [ITGAV] + ITGB3
* VTN -> the complex of ITGAV/101690880 [ITGAV] + ITGB5
* IBSP -> the complex of ITGAV/101690880 [ITGAV] + ITGB5
* SPP1 -> the complex of ITGAV/101690880 [ITGAV] + ITGB5
* DMP1 -> the complex of ITGAV/101690880 [ITGAV] + ITGB3
* FGA/FGB/FGG -> the complex of ITGAV/101690880 [ITGAV] + ITGB3
* TGFB1 -> the complex of ITGAV/101690880 [ITGAV] + ITGB5
* SPP1 -> the complex of ITGA4 + ITGB7
* FN1 -> the complex of ITGAD + ITGB2
* VTN -> the complex of ITGA2B + ITGB3
* FN1 -> the complex of ITGB6 + ITGAV/101690880 [ITGAV]
* TNN group -> the complex of ITGB6 + ITGAV/101690880 [ITGAV]
* FN1 -> the complex of ITGB8 + ITGAV/101690880 [ITGAV]
* DSPP -> the complex of ITGB6 + ITGAV/101690880 [ITGAV]
* TGFB1 -> the complex of ITGB6 + ITGAV/101690880 [ITGAV]
* TGFB1 -> the complex of ITGB8 + ITGAV/101690880 [ITGAV]
* CHAD group (LAMC3, CHAD, COL1A1, COL1A2, COL2A1, COL4A6, COL4A5, COL4A1, COL4A2, COL4A4, COL4A3, COL6A5, COL6A6, COL6A3, COL6A2, COL6A1, COL9A1, COL9A3, COL9A2, THBS3, THBS4, THBS2, COMP, FREM2, FREM1, DMP1, DSPP, FBN1, FGA, FGB, FGG, LAMB4, FN1, NPNT, LAMA1, LAMA2, TNN, TNR, TNC, TNXB, IBSP, ICAM1, ICAM2, ICAM3, LAMA3, LAMA5, LAMA4, LAMB1, LAMB2, LAMB3, LAMC1, LAMC2, RELN, SPP1, TGFB1, THBS1, C3, VCAM1, VTN, VWF, FRAS1, MADCAM1, CDH1, 106003286 [COL6A], 101680359 [CDH1]) -> the complex of ITGB1 group (ITGB1, ITGB2, ITGB3, ITGB4, ITGB5, ITGB6, ITGB7, ITGB8) + ITGA11 group (ITGA11, ITGA6, ITGA1, ITGA2, ITGA2B, ITGA3, ITGA4, ITGA5, ITGA7, ITGA9, ITGAD, ITGAE, ITGAL, ITGAM, ITGAV, ITGA10, ITGA8, 101690880 [ITGAV], 101674688 [ITGAX])
* the complex of ITGB1 group + ITGA11 group -> FLNA/FLNB; TLN1/TLN2; VCL; PXN; ACTN1/ACTN4; FERMT2/FERMT1/FERMT3; the complex of PARVG/PARVB/PARVA + LIMS2/LIMS1 + ILK; PTK2; SRC
* PXN -> ACTG1/ACTB
* VCL -> ACTG1/ACTB
* TLN1/TLN2 -> ACTG1/ACTB
* FLNA/FLNB -> ACTG1/ACTB
* the complex of PARVG/PARVB/PARVA + LIMS2/LIMS1 + ILK -> ACTG1/ACTB; ARHGEF6
* ARHGEF6 -> RAC1/RAC2/RAC3; CDC42
* CDC42 -> ACTG1/ACTB (indirect effect)
* RAC1/RAC2/RAC3 -> ACTG1/ACTB (indirect effect)
* ACTN1/ACTN4 -> ACTG1/ACTB
* SRC -> PIK3R2 group (PIK3R2, PIK3R3, PIK3R1, PIK3CD, PIK3CB, PIK3CA)
* PIK3R2 group -> AKT1/AKT3/AKT2 (indirect effect)
* AKT1/AKT3/AKT2 -> MTOR (phosphorylation)
* PTK2 -> PIK3R2 group
* ILK -| GSK3B (phosphorylation)
* ILK -> AKT1/AKT3/AKT2 (phosphorylation)
* GSK3B -| CTNNB1 (phosphorylation)
* CTNNB1 -> CCND1/CCND2/CCND3 (indirect effect)
* EGF group (EGF, VEGFC, VEGFD, HGF, IGF1, PDGFA, PDGFB, PGF, PDGFD, PDGFC, VEGFA, VEGFB) -> EGFR group (EGFR, ERBB2, FLT1, FLT4, IGF1R, KDR, MET, PDGFRA, PDGFRB)
* EGFR group --- NCK2
* NCK2 --- LIMS2/LIMS1

## Genes
* PIK3CD (101676567): phosphatidylinositol 4,5-bisphosphate 3-kinase catalytic subunit delta isoform isoform X1 [K00922; EC 2.7.1.153]
* PIK3CB (101681650): phosphatidylinositol 4,5-bisphosphate 3-kinase catalytic subunit beta isoform isoform X1 [K00922; EC 2.7.1.153]
* PIK3CA (101684443): phosphatidylinositol 4,5-bisphosphate 3-kinase catalytic subunit alpha isoform [K00922; EC 2.7.1.153]
* CTNNB1 (101689502): catenin beta-1 [K02105]
* PIK3R2 (101680399): phosphatidylinositol 3-kinase regulatory subunit beta [K02649]
* PIK3R3 (101683594): phosphoinositide-3-kinase regulatory subunit alpha/beta/delta [K02649]
* PIK3R1 (101683710): phosphatidylinositol 3-kinase regulatory subunit alpha isoform X1 [K02649]
* GSK3B (101692999): glycogen synthase kinase-3 beta isoform X1 [K03083; EC 2.7.11.26]
* VWF (101677155): von Willebrand factor [K03900]
* FGA (101685373): fibrinogen alpha chain [K03903]
* FGB (101684675): fibrinogen beta chain [K03904]
* FGG (101685673): fibrinogen gamma chain [K03905]
* C3 (101670415): complement component 3 [K03990]
* EGF (101682951): LOW QUALITY PROTEIN: pro-epidermal growth factor [K04357]
* PDGFA (101684232): platelet-derived growth factor subunit A isoform X1 [K04359]
* EGFR (101685824): epidermal growth factor receptor [K04361; EC 2.7.10.1]
* PDGFRA (101684479): platelet-derived growth factor receptor alpha [K04363; EC 2.7.10.1]
* RAC1 (101693834): ras-related C3 botulinum toxin substrate 1 isoform X1 [K04392]
* CDC42 (101687739): cell division control protein 42 homolog isoform X1 [K04393]
* FLNA (101689515): filamin-A isoform X1 [K04437]
* AKT1 (101676895): RAC-alpha serine/threonine-protein kinase [K04456; EC 2.7.11.1]
* AKT3 (101679776): RAC-gamma serine/threonine-protein kinase isoform X1 [K04456; EC 2.7.11.1]
* AKT2 (101687324): RAC-beta serine/threonine-protein kinase isoform X1 [K04456; EC 2.7.11.1]
* CCND1 (101670844): G1/S-specific cyclin-D1 [K04503]
* THBS3 (101673580): thrombospondin-3 [K04659]
* THBS4 (101678420): thrombospondin-4 [K04659]
* THBS2 (101691926): thrombospondin-2 [K04659]
* COMP (101694423): cartilage oligomeric matrix protein [K04659]
* ERBB2 (101693248): receptor tyrosine-protein kinase erbB-2 [K05083; EC 2.7.10.1]
* IGF1R (101681935): insulin-like growth factor 1 receptor [K05087; EC 2.7.10.1]
* PDGFRB (101684361): platelet-derived growth factor receptor beta isoform X1 [K05089; EC 2.7.10.1]
* FLT1 (101689297): vascular endothelial growth factor receptor 1 [K05096; EC 2.7.10.1]
* FLT4 (101674061): vascular endothelial growth factor receptor 3 isoform X8 [K05097; EC 2.7.10.1]
* KDR (101676197): vascular endothelial growth factor receptor 2 isoform X2 [K05098; EC 2.7.10.1]
* MET (101675655): hepatocyte growth factor receptor isoform X1 [K05099; EC 2.7.10.1]
* VEGFA (101675945): vascular endothelial growth factor A [K05448]
* VEGFC (101671328): vascular endothelial growth factor C [K05449]
* VEGFD (101672160): vascular endothelial growth factor D [K05449]
* PDGFD (101686980): platelet-derived growth factor D isoform X1 [K05450]
* PDGFC (101693911): platelet-derived growth factor C isoform X1 [K05450]
* IGF1 (101680922): insulin-like growth factor I isoform X1 [K05459]
* HGF (101677610): hepatocyte growth factor isoform X1 [K05460]
* LAMC1 (101672384): laminin subunit gamma-1 [K05635]
* LAMB1 (101674947): laminin subunit beta-1 [K05636]
* LAMA1 (101673993): laminin subunit alpha-1 [K05637]
* LAMA2 (101687362): laminin subunit alpha-2 [K05637]
* 101680359: cadherin-1-like isoform X1 [K05689]
* CDH1 (101682346): cadherin-1 [K05689]
* ACTG1 (101679540): actin, cytoplasmic 2 [K05692]
* ACTB (101686268): actin, cytoplasmic 1 [K05692]
* ACTN1 (101674626): alpha-actinin-1 isoform X3 [K05699]
* ACTN4 (101685186): alpha-actinin-4 isoform X1 [K05699]
* VCL (101679725): vinculin isoform X1 [K05700]
* SRC (106003305): proto-oncogene tyrosine-protein kinase Src isoform X1 [K05704; EC 2.7.10.2]
* FN1 (101692402): fibronectin isoform X2 [K05717]
* ITGAL (101689018): integrin alpha-L isoform X1 [K05718]
* ITGB1 (101685180): integrin beta-1 isoform X1 [K05719]
* PTK2 (101681759): focal adhesion kinase 1 isoform X1 [K05725; EC 2.7.10.2]
* ARHGEF6 (101680665): rho guanine nucleotide exchange factor 6 isoform X1 [K05729]
* PXN (101676004): paxillin isoform X1 [K05760]
* COL1A1 (101686788): collagen alpha-1(I) chain isoform X1 [K06236]
* COL1A2 (101690329): collagen alpha-2(I) chain [K06236]
* COL4A6 (101671302): collagen alpha-6(IV) chain [K06237]
* COL4A5 (101679039): collagen alpha-5(IV) chain isoform X1 [K06237]
* COL4A1 (101680746): collagen alpha-1(IV) chain isoform X3 [K06237]
* COL4A2 (101681217): collagen alpha-2(IV) chain [K06237]
* COL4A4 (101691865): collagen alpha-4(IV) chain [K06237]
* COL4A3 (101692148): collagen alpha-3(IV) chain isoform X1 [K06237]
* COL6A5 (101672161): collagen alpha-5(VI) chain isoform X2 [K06238]
* COL6A6 (101673012): collagen type VI alpha [K06238]
* COL6A3 (101677536): collagen alpha-3(VI) chain isoform X2 [K06238]
* COL6A2 (101690463): collagen alpha-2(VI) chain isoform X2 [K06238]
* COL6A1 (101692352): collagen alpha-1(VI) chain [K06238]
* 106003286: collagen type VI alpha [K06238]
* LAMA3 (101679813): laminin subunit alpha-3 isoform X2 [K06240]
* LAMA5 (101688005): laminin subunit alpha-5 [K06240]
* LAMA4 (101680463): laminin subunit alpha-4 isoform X1 [K06241]
* LAMB2 (101685630): laminin subunit beta-2 [K06243]
* LAMB3 (101690170): laminin subunit beta-3 [K06244]
* LAMB4 (101674077): laminin subunit beta-4 isoform X1 [K06245]
* LAMC2 (101683828): laminin subunit gamma-2 [K06246]
* LAMC3 (101691421): laminin subunit gamma-3 [K06247]
* CHAD (101690600): chondroadherin [K06248]
* RELN (101690124): reelin isoform X1 [K06249; EC 3.4.21.-]
* SPP1 (101672620): osteopontin [K06250]
* VTN (101690226): vitronectin [K06251]
* TNN (101674350): tenascin-N isoform X1 [K06252]
* TNR (101674942): tenascin-R isoform X2 [K06252]
* TNC (101687682): tenascin isoform X1 [K06252]
* TNXB (101691976): tenascin-X [K06252]
* IBSP (101673394): bone sialoprotein 2 [K06253]
* TLN1 (101682257): talin-1 isoform X2 [K06271]
* TLN2 (101689432): talin-2 isoform X1 [K06271]
* ILK (101674249): integrin-linked protein kinase [K06272; EC 2.7.11.1]
* PARVG (101683143): gamma-parvin isoform X3 [K06275]
* PARVB (101683440): beta-parvin isoform X2 [K06275]
* PARVA (101686072): alpha-parvin isoform X1 [K06275]
* ITGAM (101674995): integrin alpha-M [K06461]
* 101674688: integrin alpha-X [K06462]
* ITGB2 (101690974): integrin beta-2 [K06464]
* ITGA2B (101678224): integrin alpha-IIb isoform X2 [K06476]
* ITGA1 (101677795): integrin alpha-1 isoform X1 [K06480]
* ITGA2 (101676920): integrin alpha-2 isoform X1 [K06481]
* ITGA3 (101684180): integrin alpha-3 isoform X1 [K06482]
* ITGA4 (101681396): integrin alpha-4 [K06483]
* ITGA5 (101686447): integrin alpha-5 [K06484]
* ITGA6 (101682530): integrin alpha-6 isoform X1 [K06485]
* ICAM3 (101682076): intercellular adhesion molecule 3 [K06486]
* ITGAV (101681626): integrin alpha-V [K06487]
* 101690880: LOW QUALITY PROTEIN: integrin alpha-V-like [K06487]
* ICAM1 (101683044): intercellular adhesion molecule 1 [K06490]
* ITGB3 (101683751): integrin beta-3 [K06493]
* ICAM2 (101690529): intercellular adhesion molecule 2 [K06523]
* ITGAE (101672455): integrin alpha-E [K06524]
* ITGB4 (101675802): integrin beta-4 isoform X1 [K06525]
* VCAM1 (101683254): vascular cell adhesion protein 1 [K06527]
* ITGA7 (101692696): integrin alpha-7 isoform X2 [K06583]
* ITGA8 (101692829): integrin alpha-8 [K06584]
* ITGA9 (101669936): integrin alpha-9 [K06585]
* ITGA10 (101686096): integrin alpha-10 isoform X4 [K06586]
* ITGA11 (101672159): integrin alpha-11 [K06587]
* ITGB5 (101671893): integrin beta-5 [K06588]
* ITGB6 (101690894): integrin beta-6 isoform X1 [K06589]
* ITGB7 (101685685): integrin beta-7 [K06590]
* ITGB8 (101675667): integrin beta-8 isoform X1 [K06591]
* ITGAD (101674120): integrin alpha-D [K06594]
* MADCAM1 (101691774): mucosal vascular addressin cell adhesion molecule 1 [K06779]
* NPNT (101672509): nephronectin isoform X1 [K06824]
* FBN1 (101678848): fibrillin-1 [K06825]
* MTOR (101676245): serine/threonine-protein kinase mTOR [K07203; EC 2.7.11.1]
* RAC2 (101676559): ras-related C3 botulinum toxin substrate 2 [K07860]
* RAC3 (101688258): ras-related C3 botulinum toxin substrate 3 [K07861]
* COL9A1 (101671478): collagen alpha-1(IX) chain [K08131]
* COL9A3 (101684358): collagen alpha-3(IX) chain [K08131]
* COL9A2 (101692568): collagen alpha-2(IX) chain [K08131]
* CCND2 (101684525): G1/S-specific cyclin-D2 [K10151]
* CCND3 (101689940): G1/S-specific cyclin-D3 isoform X1 [K10152]
* TGFB1 (101670127): transforming growth factor beta-1 isoform X1 [K13375]
* THBS1 (101694197): thrombospondin-1 [K16857]
* VEGFB (101691743): vascular endothelial growth factor B isoform X1 [K16858]
* PGF (101689165): placenta growth factor isoform X1 [K16859]
* FERMT1 (101676589): fermitin family homolog 1 [K17082]
* FERMT2 (101692082): kindlin 2 [K17083]
* FERMT3 (101689284): kindlin 3 [K17084]
* PDGFB (101676758): platelet-derived growth factor subunit B isoform X1 [K17386]
* COL2A1 (101686988): collagen alpha-1(II) chain isoform X1 [K19719]
* NCK2 (101686891): cytoplasmic protein NCK2 [K19862]
* DMP1 (101673681): dentin matrix acidic phosphoprotein 1 [K23328]
* LIMS2 (101673684): LIM and senescent cell antigen-like-containing domain protein 1/2 [K23354]
* LIMS1 (101680007): LIM and senescent cell antigen-like-containing domain protein 1/2 [K23354]
* FRAS1 (101683160): extracellular matrix protein FRAS1 isoform X1 [K23379]
* FREM2 (101674820): FRAS1-related extracellular matrix protein 2 isoform X1 [K23380]
* FREM1 (101677529): LOW QUALITY PROTEIN: FRAS1-related extracellular matrix protein 1 [K23380]
* DSPP (101673956): dentin sialophosphoprotein [K23573]
* FLNB (101681544): filamin-B isoform X1 [K27392]
